Organism: Rothia aeria F0474. Proteins placed by automatic annotation (unreviewed entries).

Sub-pathway: acetyl-CoA from acetate
Step 1 of 2: acetate kinase (EC 2.7.2.1). Genes: ackA (HMPREF1324_0103, I0US71)
  acetate + ATP = acetyl phosphate + ADP [RHEA:11352]
Step 2 of 2: phosphate acetyltransferase (EC 2.3.1.8). Genes: pta (HMPREF1324_0175, I0US83)
  acetyl-CoA + phosphate = acetyl phosphate + CoA [RHEA:19521]

Pathway: acetyl-CoA biosynthesis (metabolic intermediate biosynthesis) in Rothia aeria F0474.
